Porphyrin metabolism - Sinorhizobium chiapasense
KEGG pathway schp00860
Organism: Sinorhizobium chiapasense (Prokaryotes > Bacteria > Alphaproteobacteria > Sinorhizobium)
The steps and any description are KEGG's general ones. This genome's genes are matched to them by orthology.
Class: Metabolism > Metabolism of cofactors and vitamins

[Cobalamin biosynthesis, aerobic, uroporphyrinogen III => precorrin 2 => cobyrinate a,c-diamide (module M00925, complete in this genome)]
1. Uroporphyrinogen III => Precorrin 2. 2 S-Adenosyl-L-methionine + Uroporphyrinogen III <=> 2 S-Adenosyl-L-homocysteine + Precorrin 2 (R03194, EC 2.1.1.107). Catalysed by uroporphyrin-III C-methyltransferase / precorrin-2 dehydrogenase / sirohydrochlorin ferrochelatase: cysG (RB548_06540), RB548_31345; uroporphyrin-III C-methyltransferase: cobA (RB548_09025).
2. Precorrin 2 => Precorrin 3A. S-Adenosyl-L-methionine + Precorrin 2 <=> S-Adenosyl-L-homocysteine + Precorrin 3A + H+ (R03948, EC 2.1.1.130). Catalysed by precorrin-2/cobalt-factor-2 C20-methyltransferase: RB548_16360.
3. Precorrin 3A => Precorrin 3B. Precorrin 3A + Oxygen + NADH + H+ <=> Precorrin 3B + NAD+ + H2O (R05217, EC 1.14.13.83). Catalysed by precorrin-3B synthase: cobG (RB548_16370).
4. Precorrin 3B => Precorrin 4. S-Adenosyl-L-methionine + Precorrin 3B <=> S-Adenosyl-L-homocysteine + Precorrin 4 (R05180, EC 2.1.1.131). Catalysed by precorrin-3B C17-methyltransferase / cobalt-factor III methyltransferase: RB548_16355.
5. Precorrin 4 => Precorrin 5. S-Adenosyl-L-methionine + Precorrin 4 <=> S-Adenosyl-L-homocysteine + Precorrin 5 (R05181, EC 2.1.1.133). Catalysed by precorrin-4/cobalt-precorrin-4 C11-methyltransferase: cobM (RB548_16340).
6. Precorrin 5 => Precorrin 6X. Precorrin 6X + Acetate + S-Adenosyl-L-homocysteine <=> Precorrin 5 + S-Adenosyl-L-methionine + H2O (R05219, EC 2.1.1.152). Catalysed by precorrin-6A synthase: cobF (RB548_16375).
7. Precorrin 6X => Precorrin 6Y. Precorrin 6Y + NADP+ <=> Precorrin 6X + NADPH + H+ (R05150, EC 1.3.1.54). Catalysed by precorrin-6A/cobalt-precorrin-6A reductase: RB548_16350.
8. Precorrin 6Y => Precorrin 8X. 2 S-Adenosyl-L-methionine + Precorrin 6Y <=> 2 S-Adenosyl-L-homocysteine + Precorrin 8X + CO2 (R05149, EC 2.1.1.132). Catalysed by precorrin-6B C5,15-methyltransferase / cobalt-precorrin-6B C5,C15-methyltransferase: cbiE (RB548_16345).
9. Precorrin 8X <=> Hydrogenobyrinate (R05177, EC 5.4.99.61). Catalysed by precorrin-8X/cobalt-precorrin-8 methylmutase: RB548_16365.
10. Hydrogenobyrinate => Hydrogenobyrinate a,c diamide. Hydrogenobyrinate + 2 L-Glutamine + 2 ATP + 2 H2O <=> Hydrogenobyrinate a,c diamide + 2 Orthophosphate + 2 L-Glutamate + 2 ADP (R05224, EC 6.3.5.9). Catalysed by cobyrinic acid a,c-diamide synthase: RB548_09020.
11. Hydrogenobyrinate a,c diamide => Cob(II)yrinate a,c diamide. Hydrogenobyrinate a,c diamide + Cobalt ion + ATP + H2O <=> Cob(II)yrinate a,c diamide + Orthophosphate + ADP + H+ (R05227, EC 6.6.1.2). Catalysed by cobaltochelatase CobN: cobN (RB548_09065); cobaltochelatase CobS: cobS (RB548_15105); cobaltochelatase CobT: cobT (RB548_15100).

[Cobalamin biosynthesis, anaerobic, uroporphyrinogen III => sirohydrochlorin => cobyrinate a,c-diamide (module M00924, partly present)]
1. Uroporphyrinogen III => Precorrin 2. Reaction R03194 (cysG, RB548_31345, cobA), as in step 1 of module M00925.
2. Precorrin 2 => Sirohydrochlorin. Precorrin 2 + NAD+ <=> Sirohydrochlorin + NADH + H+ (R03947, EC 1.3.1.76). Catalysed by uroporphyrin-III C-methyltransferase / precorrin-2 dehydrogenase / sirohydrochlorin ferrochelatase: cysG, RB548_31345.
3. Sirohydrochlorin => Cobalt-sirohydrochlorin. Reaction R05807. No gene is listed for this step.
4. Cobalt-sirohydrochlorin => Cobalt-factor III. Cobalt-sirohydrochlorin + S-Adenosyl-L-methionine <=> Cobalt-factor III + S-Adenosyl-L-homocysteine (R05808, EC 2.1.1.151). Catalysed by precorrin-2/cobalt-factor-2 C20-methyltransferase: RB548_16360.
5. Cobalt-factor III => Cobalt-precorrin 4. S-Adenosyl-L-methionine + Cobalt-factor III + Reduced acceptor <=> S-Adenosyl-L-homocysteine + Cobalt-precorrin 4 + Acceptor (R11580, EC 2.1.1.272). Catalysed by precorrin-3B C17-methyltransferase / cobalt-factor III methyltransferase: RB548_16355.
6. Cobalt-precorrin 4 => Cobalt-precorrin 5A. Cobalt-precorrin 4 + S-Adenosyl-L-methionine <=> Cobalt-precorrin 5A + S-Adenosyl-L-homocysteine (R05810, EC 2.1.1.271). Catalysed by precorrin-4/cobalt-precorrin-4 C11-methyltransferase: cobM.
7. Cobalt-precorrin 5A => Cobalt-precorrin 5B. Cobalt-precorrin 5A + H2O <=> Cobalt-precorrin 5B + Acetaldehyde (R07772, EC 3.7.1.12). Catalysed by cobalt-precorrin 5A hydrolase: RB548_09030.
8. Cobalt-precorrin 5B => Cobalt-precorrin 6. Reaction R07773. No gene is listed for this step.
9. Cobalt-precorrin 6 => Cobalt-dihydro-precorrin 6. Cobalt-precorrin 6 + NADH + H+ <=> Cobalt-dihydro-precorrin 6 + NAD+ (R05812, EC 1.3.1.106). Catalysed by precorrin-6A/cobalt-precorrin-6A reductase: RB548_16350.
10. Cobalt-dihydro-precorrin 6 => Cobalt-precorrin 7. Cobalt-dihydro-precorrin 6 + S-Adenosyl-L-methionine <=> Cobalt-precorrin 7 + S-Adenosyl-L-homocysteine + CO2 (R07774, EC 2.1.1.196). Catalysed by precorrin-6B C5,15-methyltransferase / cobalt-precorrin-6B C5,C15-methyltransferase: cbiE.
11. Cobalt-precorrin 7 => Cobalt-precorrin 8. Cobalt-precorrin 7 + S-Adenosyl-L-methionine <=> Cobalt-precorrin 8 + S-Adenosyl-L-homocysteine (R07775, EC 2.1.1.289). Catalysed by precorrin-6B C5,15-methyltransferase / cobalt-precorrin-6B C5,C15-methyltransferase: cbiE.
12. Cobalt-precorrin 8 <=> Cobyrinate (R05814, EC 5.4.99.60). Catalysed by precorrin-8X/cobalt-precorrin-8 methylmutase: RB548_16365.
13. Cobyrinate => Cob(II)yrinate a,c diamide. Cobyrinate + 2 L-Glutamine + 2 ATP + 2 H2O <=> Cob(II)yrinate a,c diamide + 2 L-Glutamate + 2 ADP + 2 Orthophosphate (R05815, EC 6.3.5.11). Catalysed by cobyrinic acid a,c-diamide synthase: RB548_09020.

[Heme biosynthesis, plants and bacteria, glutamate => heme (module M00121, partly present)]
1. L-Glutamate => L-Glutamyl-tRNA(Glu). tRNA(Glu) + L-Glutamate + ATP <=> L-Glutamyl-tRNA(Glu) + Diphosphate + AMP (R05578, EC 6.1.1.17). Catalysed by glutamyl-tRNA synthetase: gltX (RB548_16275).
2. L-Glutamyl-tRNA(Glu) => (S)-4-Amino-5-oxopentanoate. Reaction R04109. No gene is listed for this step.
3. (S)-4-Amino-5-oxopentanoate => 5-Aminolevulinate. Reaction R02272. No gene is listed for this step.
4. 5-Aminolevulinate => Porphobilinogen. 2 5-Aminolevulinate <=> Porphobilinogen + 2 H2O (R00036, EC 4.2.1.24). Catalysed by porphobilinogen synthase: hemB (RB548_05155).
5. Porphobilinogen => Hydroxymethylbilane. 4 Porphobilinogen + H2O <=> Hydroxymethylbilane + 4 Ammonia (R00084, EC 2.5.1.61). Catalysed by hydroxymethylbilane synthase: hemC (RB548_17440).
6. Hydroxymethylbilane => Uroporphyrinogen III. Hydroxymethylbilane <=> Uroporphyrinogen III + H2O (R03165, EC 4.2.1.75). Catalysed by uroporphyrinogen-III synthase: RB548_17445.
7. Uroporphyrinogen III => Coproporphyrinogen III. Uroporphyrinogen III <=> Coproporphyrinogen III + 4 CO2 (R03197, EC 4.1.1.37). Catalysed by uroporphyrinogen decarboxylase: hemE (RB548_18455).
8. Coproporphyrinogen III => Protoporphyrinogen IX. Coproporphyrinogen III + Oxygen <=> Protoporphyrinogen IX + 2 CO2 + 2 H2O (R03220, EC 1.3.3.3). Catalysed by coproporphyrinogen III oxidase: hemF (RB548_08355). Alternatively: Coproporphyrinogen III + 2 S-Adenosyl-L-methionine <=> Protoporphyrinogen IX + 2 CO2 + 2 L-Methionine + 2 5'-Deoxyadenosine (R06895, EC 1.3.98.3). Catalysed by oxygen-independent coproporphyrinogen III oxidase: hemN (RB548_09000), hemN (RB548_23465), hemN (RB548_31890).
9. Protoporphyrinogen IX => Protoporphyrin. Protoporphyrinogen IX + 3 Acceptor <=> Protoporphyrin + 3 Reduced acceptor (R12605, EC 1.3.99.-). Catalysed by protoporphyrinogen IX oxidase: hemJ (RB548_18450).
10. Protoporphyrin => Heme. Protoporphyrin + Fe2+ <=> Heme + 2 H+ (R00310, EC 4.98.1.1). Catalysed by protoporphyrin/coproporphyrin ferrochelatase: hemH (RB548_15740).

[Cobalamin biosynthesis, cobyrinate a,c-diamide => cobalamin (module M00122, partly present)]
1. Cob(II)yrinate a,c diamide => Adenosyl cobyrinate a,c diamide. 2 ATP + 2 Cob(II)yrinate a,c diamide + [Reduced NADPH---hemoprotein reductase] <=> 2 Triphosphate + 2 Adenosyl cobyrinate a,c diamide + [Oxidized NADPH---hemoprotein reductase] (R12184, EC 2.5.1.17). Catalysed by cob(I)alamin adenosyltransferase: RB548_14955; cob(I)alamin adenosyltransferase: cobO (RB548_09060).
2. Adenosyl cobyrinate a,c diamide => Adenosyl cobyrinate hexaamide. Adenosyl cobyrinate a,c diamide + 4 L-Glutamine + 4 ATP + 4 H2O <=> Adenosyl cobyrinate hexaamide + 4 L-Glutamate + 4 Orthophosphate + 4 ADP (R05225, EC 6.3.5.10). Catalysed by adenosylcobyric acid synthase: RB548_09085.
3. Adenosyl cobyrinate hexaamide => Adenosyl cobinamide. ATP + Adenosyl cobyrinate hexaamide + (R)-1-Aminopropan-2-ol <=> ADP + Orthophosphate + Adenosyl cobinamide (R07302, EC 6.3.1.10). Catalysed by cobalamin biosynthesis protein CobC: cobD (RB548_09015); adenosylcobinamide-phosphate synthase: cbiB (RB548_09010).
4. Adenosyl cobinamide => Adenosyl cobinamide phosphate. Adenosyl cobinamide + ATP <=> Adenosyl cobinamide phosphate + ADP (R05221, EC 2.7.1.156). Catalysed by adenosylcobinamide kinase / adenosylcobinamide-phosphate guanylyltransferase: cobU (RB548_09075). Alternatively: Adenosyl cobinamide + GTP <=> Adenosyl cobinamide phosphate + GDP (R06558, EC 2.7.1.156). Catalysed by adenosylcobinamide kinase / adenosylcobinamide-phosphate guanylyltransferase: cobU.
  Alternative to steps 3-4: Adenosyl cobyrinate hexaamide => Adenosyl cobinamide phosphate. Adenosyl cobyrinate hexaamide + D-1-Aminopropan-2-ol O-phosphate + ATP <=> Adenosyl cobinamide phosphate + ADP + Orthophosphate (R06529, EC 6.3.1.10). Catalysed by cobalamin biosynthesis protein CobC: cobD; adenosylcobinamide-phosphate synthase: cbiB.
5. Adenosyl cobinamide phosphate => Adenosine-GDP-cobinamide. Adenosyl cobinamide phosphate + GTP <=> Adenosine-GDP-cobinamide + Diphosphate (R05222, EC 2.7.7.62). Catalysed by adenosylcobinamide kinase / adenosylcobinamide-phosphate guanylyltransferase: cobU.
6. New starting compound: Dimethylbenzimidazole => N1-(5-Phospho-alpha-D-ribosyl)-5,6-dimethylbenzimidazole. Nicotinate D-ribonucleotide + Dimethylbenzimidazole <=> Nicotinate + N1-(5-Phospho-alpha-D-ribosyl)-5,6-dimethylbenzimidazole + H+ (R04148, EC 2.4.2.21). Catalysed by nicotinate-nucleotide--dimethylbenzimidazole phosphoribosyltransferase: cobT (RB548_08635).
7. N1-(5-Phospho-alpha-D-ribosyl)-5,6-dimethylbenzimidazole => alpha-Ribazole. Reaction R04594. No gene is listed for this step.
8. Adenosine-GDP-cobinamide + alpha-Ribazole => Cobamide coenzyme. Cobamide coenzyme + GMP <=> Adenosine-GDP-cobinamide + alpha-Ribazole (R05223, EC 2.7.8.26). Catalysed by adenosylcobinamide-GDP ribazoletransferase: RB548_08640.

[Further reactions]
  Coproporphyrin III => Fe-coproporphyrin III. Fe-coproporphyrin III + 2 H+ <=> Coproporphyrin III + Fe2+ (R11329, EC 4.99.1.9). Catalysed by protoporphyrin/coproporphyrin ferrochelatase: hemH.
  Glycine => 5-Aminolevulinate. Succinyl-CoA + Glycine <=> 5-Aminolevulinate + CoA + CO2 (R00830, EC 2.3.1.37). Catalysed by 5-aminolevulinate synthase: hemA (RB548_17015), hemA (RB548_20895), hemA (RB548_20955).
  Sirohydrochlorin => Siroheme. Siroheme + 2 H+ <=> Fe2+ + Sirohydrochlorin (R02864, EC 4.99.1.4). Catalysed by uroporphyrin-III C-methyltransferase / precorrin-2 dehydrogenase / sirohydrochlorin ferrochelatase: cysG, RB548_31345.
  Cob(II)yrinate a,c diamide => Cob(I)yrinate a,c diamide. 2 Cob(II)yrinate a,c diamide + Reduced FMN <=> 2 Cob(I)yrinate a,c diamide + FMN + 2 H+ (R05218, EC 1.16.8.-). Catalysed by cob(II)yrinic acid a,c-diamide reductase: RB548_08000.
  Cob(I)yrinate a,c diamide => Adenosyl cobyrinate a,c diamide. Cob(I)yrinate a,c diamide + ATP <=> Adenosyl cobyrinate a,c diamide + Triphosphate (R05220, EC 2.5.1.17). Catalysed by cob(I)alamin adenosyltransferase: RB548_14955; cob(I)alamin adenosyltransferase: cobO.
  Uroporphyrinogen I => Coproporphyrinogen I. Uroporphyrinogen I <=> Coproporphyrinogen I + 4 CO2 (R04972, EC 4.1.1.37). Catalysed by uroporphyrinogen decarboxylase: hemE.
  Fe2+ => Fe3+. Oxygen + 4 Fe2+ + 4 H+ <=> 4 Fe3+ + 2 H2O (R00078, EC 1.16.3.1). Catalysed by bacterioferritin: bfr (RB548_17630).
  Heme => Heme O. Heme + H2O + trans,trans-Farnesyl diphosphate <=> Heme O + Diphosphate (R07411, EC 2.5.1.141). Catalysed by heme o synthase: RB548_03225, RB548_20830.
  Heme O => Heme A. Heme O + H2O + 2 Acceptor <=> Heme A + 2 Reduced acceptor (R07412, EC 1.17.99.9). Catalysed by heme a synthase: RB548_05325.
  Heme => Biliverdin-IX-delta + Fe2+. Heme + 3 Reduced acceptor + 3 Oxygen <=> Biliverdin-IX-delta + CO + Fe2+ + 3 Acceptor + 3 H2O (R11816, EC 1.14.99.58). Catalysed by heme oxygenase (biliverdin-IX-beta and delta-forming): RB548_13650.
  Heme => Biliverdin-IX-beta + Fe2+. Heme + 3 Reduced acceptor + 3 Oxygen <=> Biliverdin-IX-beta + CO + Fe2+ + 3 Acceptor + 3 H2O (R11817, EC 1.14.99.58). Catalysed by heme oxygenase (biliverdin-IX-beta and delta-forming): RB548_13650.
  Cob(I)alamin => Cobamide coenzyme. ATP + Cob(I)alamin <=> Triphosphate + Cobamide coenzyme (R01492, EC 2.5.1.17). Catalysed by cob(I)alamin adenosyltransferase: RB548_14955; cob(I)alamin adenosyltransferase: cobO.
  Cobinamide => Adenosyl cobinamide. ATP + Cobinamide <=> Triphosphate + Adenosyl cobinamide (R07268, EC 2.5.1.17). Catalysed by cob(I)alamin adenosyltransferase: RB548_14955; cob(I)alamin adenosyltransferase: cobO.

[Modules complete in this genome]
  Cobalamin biosynthesis, aerobic, uroporphyrinogen III => precorrin 2 => cobyrinate a,c-diamide (M00925)
